A KEGG organism pathway
Organism: Ectopseudomonas alcaliphila (Prokaryotes > Bacteria > other Gammaproteobacteria > Ectopseudomonas)
Projected from a reference pathway through KEGG orthologs, so not all of it need apply to this organism.

[Reactions]
- Succinate + Quinone => Fumarate + Hydroquinone. Quinone + Succinate <=> Hydroquinone + Fumarate (R02164, EC 1.3.5.1). Catalysed by succinate dehydrogenase flavoprotein subunit: UYA_13175; succinate dehydrogenase iron-sulfur subunit: UYA_13170; succinate dehydrogenase cytochrome b subunit: UYA_13185; succinate dehydrogenase membrane anchor subunit: UYA_13180.
- Ubiquinone + NADH + H+ => Ubiquinol + NAD+. Ubiquinone + NADH + H+ + 4 H+ <=> Ubiquinol + NAD+ + 4 H+ (R11945, EC 7.1.1.2). Catalysed by NADH-quinone oxidoreductase subunit A: UYA_11315; NADH-quinone oxidoreductase subunit B: UYA_11310; NADH-quinone oxidoreductase subunit E: UYA_11300; NADH-quinone oxidoreductase subunit F: UYA_11295; NADH-quinone oxidoreductase subunit G: UYA_11290; NADH-quinone oxidoreductase subunit H: UYA_11285; NADH-quinone oxidoreductase subunit I: UYA_11280; NADH-quinone oxidoreductase subunit J: UYA_11275; NADH-quinone oxidoreductase subunit K: UYA_11270; NADH-quinone oxidoreductase subunit L: UYA_11265; NADH-quinone oxidoreductase subunit M: UYA_11260; NADH-quinone oxidoreductase subunit N: UYA_11255; NADH-quinone oxidoreductase subunit C/D: UYA_11305.

[Other genes on the map]
- UYA_03730: NADH dehydrogenase [K03885; EC 1.6.5.9]
- UYA_12300: pyridine nucleotide-disulfide oxidoreductase [K03885; EC 1.6.5.9]
- UYA_04430: ubiquinol-cytochrome c reductase iron-sulfur subunit [K00411; EC 7.1.1.8]
- UYA_04435: cytochrome B [K00412]
- UYA_04440: cytochrome C [K00413]
- UYA_00685: protoheme IX farnesyltransferase [K02257; EC 2.5.1.141]
- UYA_07915: protoheme IX farnesyltransferase [K02257; EC 2.5.1.141]
- UYA_07910: cytochrome o ubiquinol oxidase subunit IV [K02300]
- UYA_00660: MFS transporter [K02276; EC 7.1.1.9]
- UYA_00650: cytochrome c oxidase subunit I [K02274; EC 7.1.1.9]
- UYA_12600: cytochrome c oxidase subunit I [K15408; EC 7.1.1.9]
- UYA_00645: cytochrome c oxidase subunit II [K02275; EC 7.1.1.9]
- UYA_12595: cytochrome c oxidase subunit II [K02275; EC 7.1.1.9]
- UYA_00655: cytochrome c oxidase assembly protein [K02258]
- UYA_00680: cytochrome B [K02259; EC 1.17.99.9]
- UYA_10675: cytochrome c oxidase, cbb3-type subunit I [K00404; EC 7.1.1.9]
- UYA_10695: cytochrome c oxidase, cbb3-type subunit I [K00404; EC 7.1.1.9]
- UYA_16350: cytochrome c oxidase, cbb3-type subunit I [K00404; EC 7.1.1.9]
- UYA_10670: cytochrome c oxidase, cbb3-type subunit II [K00405]
- UYA_10690: cytochrome c oxidase, cbb3-type subunit II [K00405]
- UYA_10665: cytochrome oxidase [K00407]
- UYA_10685: cytochrome oxidase [K00407]
- UYA_10660: cytochrome c oxidase, cbb3-type subunit III [K00406]
- UYA_10680: cytochrome c oxidase, cbb3-type subunit III [K00406]
- UYA_07905: cytochrome o ubiquinol oxidase subunit III [K02299]
- UYA_07900: cytochrome o ubiquinol oxidase subunit I [K02298; EC 7.1.1.3]
- UYA_07895: ubiquinol oxidase subunit II [K02297; EC 7.1.1.3]
- UYA_03610: cytochrome D ubiquinol oxidase subunit I [K00425; EC 7.1.1.7]
- UYA_03615: cytochrome d ubiquinol oxidase subunit II [K00426; EC 7.1.1.7]
- UYA_24475: F0F1 ATP synthase subunit alpha [K02111; EC 7.1.2.2, 7.2.2.1]
- UYA_24465: F0F1 ATP synthase subunit beta [K02112; EC 7.1.2.2, 7.2.2.1]
- UYA_24470: F0F1 ATP synthase subunit gamma [K02115]
- UYA_24480: ATP synthase F1 subunit delta [K02113]
- UYA_24460: F0F1 ATP synthase subunit epsilon [K02114]
- UYA_24495: F0F1 ATP synthase subunit A [K02108]
- UYA_24485: F0F1 ATP synthase subunit B [K02109]
- UYA_24490: F0F1 ATP synthase subunit C [K02110]
- UYA_05900: pyrophosphatase [K01507; EC 3.6.1.1]
- UYA_19945: inorganic pyrophosphatase [K01507; EC 3.6.1.1]
- UYA_01410: RNA degradosome polyphosphate kinase [K00937; EC 2.7.4.1]

This pathway is Oxidative phosphorylation - Ectopseudomonas alcaliphila.
KEGG pathway pall00190
Class: Metabolism > Energy metabolism

[Modules complete in this genome]
- Cytochrome c oxidase, cbb3-type (M00156)
- NADH:quinone oxidoreductase, prokaryotes (M00144)
- Succinate dehydrogenase, prokaryotes (M00149)
- Cytochrome bc1 complex respiratory unit (M00151)
- Cytochrome c oxidase, prokaryotes (M00155)
- Cytochrome o ubiquinol oxidase (M00417)
- F-type ATPase, prokaryotes and chloroplasts (M00157)
